Lelliottia_amnigena_S37_bc37_testmultiplegenomes (TheMEMOLab/SalmonMicrobialGenomeAtlas_SMGA): genome-scale metabolic model of Lelliottia amnigena
File Lelliottia_amnigena_S37_bc37_testmultiplegenomes.mat in the GitHub repository TheMEMOLab/SalmonMicrobialGenomeAtlas_SMGA.

The model has 1640 reactions, 1362 metabolites and 2022 genes. Metabolites by compartment: cytosol 1206, extracellular space 156.
The model file names no subsystems; reactions are grouped by the subsystem or pathway that their identifiers have in BiGG, VMH, KEGG or MetaCyc, so a group may be only a fragment of its pathway.

Subsystems (reactions, genes):
- Reactions with no subsystem: 379, 460
- Transport: 205, 562
- Exchange/demand reaction: 152, 0
- Purine metabolism: 81, 112
- Pyrimidine metabolism: 75, 69
- Fatty acid biosynthesis: 35, 19
- Cysteine and methionine metabolism: 30, 51
- Arginine and proline metabolism: 29, 54
- Glycine, serine and threonine metabolism: 28, 55
- Porphyrin and chlorophyll metabolism: 22, 22
- Glycolysis / Gluconeogenesis: 21, 69
- Phenylalanine, tyrosine and tryptophan biosynthesis: 21, 34
- Pentose phosphate pathway: 20, 35
- Amino sugar and nucleotide sugar metabolism: 19, 31
- Alanine, aspartate and glutamate metabolism: 19, 70
- Pentose and glucuronate interconversions: 19, 29
- Lipopolysaccharide biosynthesis: 19, 29
- Nicotinate and nicotinamide metabolism: 18, 34
- Galactose metabolism: 18, 37
- Ubiquinone and other terpenoid-quinone biosynthesis: 17, 42
- Folate biosynthesis: 15, 17
- Histidine metabolism: 15, 15
- Fatty acid elongation: 14, 12
- Starch and sucrose metabolism: 13, 39
- Pantothenate and CoA biosynthesis: 13, 15
- Vitamin B6 metabolism: 13, 21
- Pyruvate metabolism: 13, 32
- Fructose and mannose metabolism: 13, 13
- Lysine biosynthesis: 12, 14
- Citrate cycle (TCA cycle): 11, 21
- Valine, leucine and isoleucine biosynthesis: 11, 18
- Terpenoid backbone biosynthesis: 11, 12
- Glyoxylate and dicarboxylate metabolism: 10, 35
- Riboflavin metabolism: 10, 10
- Fatty Acid Degradation: 9, 16
- Thiamine metabolism: 9, 10
- Glutathione metabolism: 8, 29
- Propanoate metabolism: 8, 31
- One carbon pool by folate: 8, 10
- biotin biosynthesis I: 8, 9
- Exchange and demand reactions: 7, 0
- superpathway of chorismate metabolism: 7, 13
- Methane metabolism: 7, 19
- Valine, leucine and isoleucine degradation: 7, 9
- Biotin metabolism: 7, 10
- Peptidoglycan biosynthesis: 7, 6
- Nitrogen metabolism: 6, 15
- Phenylalanine metabolism: 6, 36
- Streptomycin biosynthesis: 6, 8
- molybdenum cofactor biosynthesis: 6, 9
- Glycerophospholipid metabolism: 5, 5
- Glycerolipid metabolism: 5, 14
- Ascorbate and aldarate metabolism: 5, 4
- Sulfur metabolism: 4, 12
- enterobacterial common antigen biosynthesis: 4, 9
- D-Glutamine and D-glutamate metabolism: 3, 4
- Lysine degradation: 3, 6
- beta-Alanine metabolism: 3, 3
- Carbon fixation in photosynthetic organisms: 3, 13
- Butanoate metabolism: 3, 5
- Taurine and hypotaurine metabolism: 2, 7
- D-Alanine metabolism: 2, 8
- Carbon fixation pathways in prokaryotes: 2, 6
- Inositol phosphate metabolism: 2, 1
- Biosynthesis of siderophore group nonribosomal peptides: 2, 5
- 2-deoxy-D-glucose 6-phosphate degradation: 2, 7
- Aminobenzoate degradation: 2, 7
- Tryptophan metabolism: 2, 5
- adenosylcobalamin biosynthesis II (aerobic): 2, 2
- long-chain fatty acid activation: 2, 2
- Lipoic acid metabolism: 2, 2
- glycerol-3-phosphate to cytochrome bo oxidase electron transfer: 2, 4
- Lipid A-core biosynthesis (E. coli K-12): 2, 3
- aerobic respiration I (cytochrome c): 2, 14
- thiazole biosynthesis II (aerobic bacteria): 2, 2
- Phosphonate and phosphinate metabolism: 2, 7
- bis(guanylyl molybdenum cofactor) biosynthesis: 2, 1
- (aminomethyl)phosphonate degradation: 1, 2
- iron reduction and absorption: 1, 0
- pyruvate fermentation to acetate and lactate I: 1, 5
- pyruvate fermentation to ethanol II: 1, 3
- superoxide radicals degradation: 1, 4
- glucose and glucose-1-phosphate degradation: 1, 2
- pentose phosphate pathway (oxidative branch) I: 1, 1
- trehalose biosynthesis I: 1, 1
- glycerol degradation V: 1, 1
- Tyrosine metabolism: 1, 1
- superpathway of (Kdo)2-lipid A biosynthesis: 1, 4
- sedoheptulose bisphosphate bypass: 1, 1
- L-lysine biosynthesis I: 1, 1
- Selenocompound metabolism: 1, 1
- aminopropanol phosphate biosynthesis II: 1, 2
- Cyanoamino acid metabolism: 1, 3
- Styrene degradation: 1, 5
- rubber biosynthesis: 1, 2
- Butirosin and neomycin biosynthesis: 1, 2
- ketogluconate metabolism: 1, 3
- superpathway of purine nucleotides de novo biosynthesis II: 1, 1
- formaldehyde oxidation II (glutathione-dependent): 1, 1
- ophiobolin F biosynthesis: 1, 2
- glycerol degradation I: 1, 1
- S-adenosyl-L-methionine cycle I: 1, 2
- 9-decynoate biosynthesis: 1, 3
- muropeptide degradation: 1, 2
- ATP biosynthesis: 1, 10
- superpathway of histidine, purine, and pyrimidine biosynthesis: 1, 2
- sporopollenin precursors biosynthesis: 1, 1
- Biosynthesis of unsaturated fatty acids: 1, 1
- mixed acid fermentation: 1, 7
- L-methionine salvage from L-homocysteine: 1, 3
- superpathway of methylglyoxal degradation: 1, 3
- TCA cycle VII (acetate-producers): 1, 1
- pyruvate to cytochrome bo oxidase electron transfer: 1, 1
- spermine and spermidine degradation I: 1, 1
- superpathway of phospholipid biosynthesis I (bacteria): 1, 1
- heterolactic fermentation: 1, 2
- thiamine diphosphate biosynthesis I (E. coli): 1, 1
- lipoate biosynthesis and incorporation III (Bacillus): 1, 2
- L-lysine degradation VII: 1, 0
- guanylyl molybdenum cofactor biosynthesis: 1, 1
- glycogen degradation I: 1, 6
- superpathway of fucose and rhamnose degradation: 1, 1
- biotin biosynthesis II: 1, 1
- thiazole biosynthesis I (facultative anaerobic bacteria): 1, 2
- arsenic detoxification (yeast): 1, 3
- methylerythritol phosphate pathway I: 1, 4
- methanogenesis from H2 and CO2: 1, 1
- prenylated FMNH2 biosynthesis: 1, 1

Biomass reaction GramNegativeBiomass auto biomass: 40.1102 ATP + 35.5403 H2O + 0.00280616 Thiamine diphosphate + 0.00280616 Riboflavin + 0.00280616 Fe2+ + 0.00280616 Iron (Fe3+) + 0.00280616 Nicotinamide adenine dinucleotide + 0.00280616 Nicotinamide adenine dinucleotide phosphate + 0.219088 L-Glutamate + 0.219088 L-Glutamine + 0.00280616 Reduced glutathione + 0.00280616 Coenzyme A + 0.0908319 UTP + 0.00280616 FMN + 0.00280616 Flavin adenine dinucleotide oxidized + 0.00280616 Pyridoxal 5'-phosphate + 0.127801 L-Methionine + 0.00280616 S-Adenosyl-L-methionine + 0.179456 L-Serine + 0.427934 L-Alanine + 0.00280616 Protoheme + 0.135407 GTP + 0.200831 L-Aspartate + 0.50987 Glycine + 0.00280616 UDP-N-acetyl-D-glucosamine + 0.285438 L-Lysine + 0.200831 L-Asparagine + 0.0841036 CTP + 0.00280616 Sulfate + 0.246697 L-Arginine + 0.00280616 Putrescine + 0.0472019 L-Tryptophan + 0.154519 L-Phenylalanine + 0.120677 L-Tyrosine + 0.211073 L-Threonine + 0.0761465 L-Cysteine + 0.00280616 5,6,7,8-Tetrahydrofolate + 0.00280616 10-Formyltetrahydrofolate + 0.00280616 5-Methyltetrahydrofolate + 0.00280616 Biotin + 0.375389 L-Leucine + 0.015091 DATP + 0.0792636 L-Histidine + 0.352233 L-Valine + 0.184355 L-Proline + 0.00280616 Adenosylcobalamin + 0.0169494 DGTP + 0.00280616 Spermidine + 0.015091 DTTP + 0.241799 L-Isoleucine + 0.0169494 DCTP + 0.00280616 Siroheme + 0.0250106 Undecaprenyl diphosphate + 0.00280616 Manganese + 0.00280616 Zinc + 0.00280616 Co2+ + 0.00280616 Potassium + 0.00280616 ACP + 0.00280616 Calcium + 0.00280616 Copper + 0.00280616 Magnesium + 0.0311453 Phosphatidylethanolamine (dioctadecanoyl, n-C18:0) + 0.0311453 Phosphatidylglycerol (dioctadecanoyl, n-C18:0) + 0.00280616 Chloride + 0.00280616 Ubiquinone-8 + 0.00280616 Menaquinone 8 + 0.00280616 2-Demethylmenaquinone 8 + 0.0250106 Core oligosaccharide lipid A + 0.0250106 PGP + 0.0311453 Cardiolipin (tetraoctadecanoyl, n-C18:0) + proteinsynth + dnarep + rnatrans => 40 H+ + 40 ADP + 39.9972 Phosphate + Biomass: total + 0.484599 Diphosphate + 0.00280616 5,6-Dimethylbenzimidazole + 0.00280616 Cobinamide + 0.00280616 Apoprotein + 0.0250106 PGPm1